MapMan bin: Protein modification > phosphorylation > protein serine/threonine phosphatase superfamily > PPM/PP2C Mn/Mg-dependent phosphatase families > clade A phosphatase
Species: Sorghum bicolor
Database: MapMan bin assignment (PLAZA 5.0)
Identifier: 18.4.25.2.1
Parent bin: Protein modification > phosphorylation > protein serine/threonine phosphatase superfamily > PPM/PP2C Mn/Mg-dependent phosphatase families

Genes assigned to this bin (11):
LOC8078643, LOC8083404, LOC8084948, LOC8058897, LOC8054565, LOC8065319, LOC110430337, LOC8074621, LOC8061070, LOC8069785, LOC8058260
